AGORA2 Bulleidia extructa W1219: Exchange/demand reaction
Organism: Bulleidia extructa W1219
119 reactions and 104 genes.

1. Demand for ATP, Cytosolic (DM_atp_c_)
   ATP + H2O → ADP + H+ + phosphate  (cytosol)
   MetaNetX MNXR892

2. DNA replication (dreplication)
   → DNA replication  (cytosol)
   Genes: g.2936.peg.877 and g.2936.peg.543 and g.2936.peg.1219 and unknown gene and g.2936.peg.145 and g.2936.peg.219 and g.2936.peg.580 and g.2936.peg.1182 and g.2936.peg.460 and g.2936.peg.244 and g.2936.peg.819 and unknown gene and g.2936.peg.947 and g.2936.peg.75 and g.2936.peg.876 and unknown genes and g.2936.peg.488 and g.2936.peg.859 and g.2936.peg.628 and g.2936.peg.1061 and g.2936.peg.227 and (g.2936.peg.998 or g.2936.peg.266)

3. Protein biosynthesis (pbiosynthesis)
   → Protein biosynthesis  (cytosol)
   Genes: g.2936.peg.829 and g.2936.peg.1331 and g.2936.peg.549 and g.2936.peg.599 and g.2936.peg.437 and g.2936.peg.872 and g.2936.peg.230 and g.2936.peg.652 and g.2936.peg.575 and g.2936.peg.316 and g.2936.peg.857 and g.2936.peg.605 and g.2936.peg.348 and g.2936.peg.1279 and g.2936.peg.218 and g.2936.peg.349 and g.2936.peg.325 and g.2936.peg.429 and g.2936.peg.1261 and g.2936.peg.863 and g.2936.peg.283 and g.2936.peg.1281 and g.2936.peg.1085 and g.2936.peg.92 and g.2936.peg.810 and g.2936.peg.339 and g.2936.peg.471 and g.2936.peg.335 and g.2936.peg.1377 and g.2936.peg.923 and g.2936.peg.614 and g.2936.peg.163 and unknown gene and g.2936.peg.664 and unknown gene and g.2936.peg.1210 and g.2936.peg.573 and g.2936.peg.261 and g.2936.peg.869 and g.2936.peg.1357 and g.2936.peg.760 and g.2936.peg.773 and g.2936.peg.330 and (g.2936.peg.30 or g.2936.peg.746) and g.2936.peg.374 and g.2936.peg.692 and g.2936.peg.792 and g.2936.peg.1147 and unknown gene and g.2936.peg.87 and g.2936.peg.886 and g.2936.peg.933 and g.2936.peg.43 and g.2936.peg.771 and g.2936.peg.498 and g.2936.peg.192 and (g.2936.peg.1212 or g.2936.peg.1266) and g.2936.peg.794 and g.2936.peg.521 and g.2936.peg.545 and g.2936.peg.24 and g.2936.peg.1343 and g.2936.peg.830 and g.2936.peg.700 and g.2936.peg.744 and g.2936.peg.387 and g.2936.peg.965 and g.2936.peg.749 and g.2936.peg.966 and g.2936.peg.350 and g.2936.peg.1100 and g.2936.peg.717 and g.2936.peg.596 and g.2936.peg.259 and unknown gene and g.2936.peg.1188 and g.2936.peg.694

4. RNA transcription (rtranscription)
   → RNA transcription  (cytosol)
   Genes: g.2936.peg.892 and g.2936.peg.268 and g.2936.peg.995 and unknown genes and g.2936.peg.561 and unknown gene and g.2936.peg.433 and g.2936.peg.385 and g.2936.peg.232 and g.2936.peg.287 and g.2936.peg.1383 and unknown gene

Boundary reactions, cytosol, leaves the system: 5-Methylthio-D-ribose; L-homocysteine; teichuronic acid (GlcA + GalNac, 45 repeating unit).

Boundary reactions, cytosol, both ways: 4,5-dihydroxy-2,3-pentanedione; Produced biomass; Peptidoglycan polymer (n-1 subunits).

Boundary reactions, extracellular space, both ways: meso-2,6-Diaminoheptanedioate; 2-Demethylmenaquinone 8; 4-Aminobenzoate; Acetate; Acetaldehyde; N-acetyl-D-glucosamine; L-alanine; L-alanyl-L-aspartate; L-alanyl-L-glutamine; L-alanyl-L-glutamate; L-alanylglycine; L-alanyl-L-histidine; L-alanyl-L-leucine; L-alanyl-L-threonine; L-arabinose; Arbutin; L-arginine; arsenite; arsenate; calcium(2+); Cadmium; cellobiose; L-cysteinylglycine; Chloride; Carbon dioxide; Co2+; Cu2+; Cytidine; 2-deoxyadenosine; Gemcitabine; 2,2-Difluorodeoxyuridine; Deoxyguanosine; 2-deoxy-D-ribose; Ethanol; Fe2+; Fe3+; Folate; Formate; D-Fructose; Fumarate; galactitol; D-Glucosamine; D-glucose; L-glutamine; Glycine; Glycyl-L-asparagine; Glycyl-L-aspartate; Gly-Cys; Glycyl-L-glutamine; Glycyl-L-glutamate; Glycylleucine; Glycyl-L-methionine; Glycylphenylalanine; Glycylproline; Glycyl-L-tyrosine; Oxidized glutathione; Guanine; proton; Water; Hg2+; L-histidine; Hypoxanthine; L-isoleucine; potassium; L-lactate; L-leucine; Maltose; D-Mannose; D-Methionine; L-methionine; L-methionyl-L-alanine; L-Methionine Sulfoxide; magnesium; Mn2+; D-Mannitol; Menaquinone 8; Sodium; Ammonium; NMN; O2; octadecanoate (n-C18:0); Ornithine; Lead; L-phenylalanine; Protoheme; hydrogenphosphate; (R)-Pantothenate; L-proline; Pyridoxine; Ubiquinone-8; D-ribose; Riboflavin; Salicin; D-glucitol; L-serine; Siroheme; sulfate; Spermidine; Succinate; Sucrose; Thiamin; L-threonine; Thymidine; Trehalose; L-tryptophan; L-tyrosine; uracil; L-valine; Zinc.

Genes: g.2936.peg.877, g.2936.peg.543, g.2936.peg.1219, g.2936.peg.145, g.2936.peg.219, g.2936.peg.580, g.2936.peg.1182, g.2936.peg.460, g.2936.peg.244, g.2936.peg.819, g.2936.peg.947, g.2936.peg.75, g.2936.peg.876, g.2936.peg.488, g.2936.peg.859, g.2936.peg.628, g.2936.peg.1061, g.2936.peg.227, g.2936.peg.998, g.2936.peg.266, g.2936.peg.829, g.2936.peg.1331, g.2936.peg.549, g.2936.peg.599, g.2936.peg.437, g.2936.peg.872, g.2936.peg.230, g.2936.peg.652, g.2936.peg.575, g.2936.peg.316, g.2936.peg.857, g.2936.peg.605, g.2936.peg.348, g.2936.peg.1279, g.2936.peg.218, g.2936.peg.349, g.2936.peg.325, g.2936.peg.429, g.2936.peg.1261, g.2936.peg.863, g.2936.peg.283, g.2936.peg.1281, g.2936.peg.1085, g.2936.peg.92, g.2936.peg.810, g.2936.peg.339, g.2936.peg.471, g.2936.peg.335, g.2936.peg.1377, g.2936.peg.923, g.2936.peg.614, g.2936.peg.163, g.2936.peg.664, g.2936.peg.1210, g.2936.peg.573, g.2936.peg.261, g.2936.peg.869, g.2936.peg.1357, g.2936.peg.760, g.2936.peg.773, g.2936.peg.330, g.2936.peg.30, g.2936.peg.746, g.2936.peg.374, g.2936.peg.692, g.2936.peg.792, g.2936.peg.1147, g.2936.peg.87, g.2936.peg.886, g.2936.peg.933, g.2936.peg.43, g.2936.peg.771, g.2936.peg.498, g.2936.peg.192, g.2936.peg.1212, g.2936.peg.1266, g.2936.peg.794, g.2936.peg.521, g.2936.peg.545, g.2936.peg.24, g.2936.peg.1343, g.2936.peg.830, g.2936.peg.700, g.2936.peg.744, g.2936.peg.387, g.2936.peg.965, g.2936.peg.749, g.2936.peg.966, g.2936.peg.350, g.2936.peg.1100, g.2936.peg.717, g.2936.peg.596, g.2936.peg.259, g.2936.peg.1188, g.2936.peg.694, g.2936.peg.892, g.2936.peg.268, g.2936.peg.995, g.2936.peg.561, g.2936.peg.433, g.2936.peg.385, g.2936.peg.232, g.2936.peg.287, g.2936.peg.1383